MapMan bin: Protein modification > phosphorylation > protein serine/threonine phosphatase superfamily > PPP Fe-Zn-dependent phosphatase families > PP2A-class  phosphatase complexes > scaffold component A
Species: Allium sativum
Database: MapMan bin assignment (PLAZA 5.0)
Identifier: 18.4.25.1.2.1
Parent bin: Protein modification > phosphorylation > protein serine/threonine phosphatase superfamily > PPP Fe-Zn-dependent phosphatase families > PP2A-class  phosphatase complexes

Genes assigned to this bin (5):
- Asa6G04527
- Asa5G01482
- Asa4G00778
- Asa8G01738
- Asa0G05044
